# Citrate cycle (TCA cycle) - Neisseria subflava
KEGG pathway nsf00020
Organism: Neisseria subflava (Prokaryotes > Bacteria > Betaproteobacteria > Neisseria)
Projected from a reference pathway through KEGG orthologs, so not all of it need apply to this organism.
Class: Metabolism > Carbohydrate metabolism

The citrate cycle (TCA cycle, Krebs cycle) is an important aerobic pathway for the final steps of the oxidation of carbohydrates and fatty acids. The cycle starts with acetyl-CoA, the activated form of acetate, derived from glycolysis and pyruvate oxidation for carbohydrates and from beta oxidation of fatty acids. The two-carbon acetyl group in acetyl-CoA is transferred to the four-carbon compound of oxaloacetate to form the six-carbon compound of citrate. In a series of reactions two carbons in citrate are oxidized to CO2 and the reaction pathway supplies NADH for use in the oxidative phosphorylation and other metabolic processes. The pathway also supplies important precursor metabolites including 2-oxoglutarate. At the end of the cycle the remaining four-carbon part is transformed back to oxaloacetate. According to the genome sequence data, many organisms seem to lack genes for the full cycle, but contain genes for specific segments.

Citrate cycle (TCA cycle, Krebs cycle) (module M00009, complete in this genome):
Step 1: Acetyl-CoA + Oxaloacetate <=> Citrate. Citrate + CoA <=> Acetyl-CoA + H2O + Oxaloacetate (R00351, EC 2.3.3.1, 2.3.3.5). Catalysed by citrate synthase: gltA (FAH66_01225); 2-methylcitrate synthase: prpC (FAH66_03975).
Step 2: Citrate <=> Isocitrate. Citrate <=> cis-Aconitate + H2O (R01325, EC 4.2.1.3). Catalysed by aconitate hydratase 2 / 2-methylisocitrate dehydratase: acnB (FAH66_01625). Then: Isocitrate <=> cis-Aconitate + H2O (R01900, EC 4.2.1.3). Catalysed by aconitate hydratase 2 / 2-methylisocitrate dehydratase: acnB. Alternatively: Citrate <=> Isocitrate (R01324, EC 4.2.1.3). Catalysed by aconitate hydratase 2 / 2-methylisocitrate dehydratase: acnB.
Step 3: Isocitrate => 2-Oxoglutarate. Isocitrate + NADP+ <=> Oxalosuccinate + NADPH + H+ (R01899, EC 1.1.1.42). Catalysed by isocitrate dehydrogenase: FAH66_05810. Then: Oxalosuccinate <=> 2-Oxoglutarate + CO2 (R00268, EC 1.1.1.42). Catalysed by isocitrate dehydrogenase: FAH66_05810. Alternatively: Isocitrate + NADP+ <=> 2-Oxoglutarate + CO2 + NADPH + H+ (R00267, EC 1.1.1.42). Catalysed by isocitrate dehydrogenase: FAH66_05810.
Step 4: 2-Oxoglutarate + Enzyme N6-(lipoyl)lysine => [Dihydrolipoyllysine-residue succinyltransferase] S-succinyldihydrolipoyllysine. 2-Oxoglutarate + Thiamin diphosphate <=> 3-Carboxy-1-hydroxypropyl-ThPP + CO2 (R00621, EC 1.2.4.2). Catalysed by 2-oxoglutarate dehydrogenase E1 component: FAH66_01230. Then: 3-Carboxy-1-hydroxypropyl-ThPP + Enzyme N6-(lipoyl)lysine <=> [Dihydrolipoyllysine-residue succinyltransferase] S-succinyldihydrolipoyllysine + Thiamin diphosphate (R03316, EC 1.2.4.2). Catalysed by 2-oxoglutarate dehydrogenase E1 component: FAH66_01230. Alternatively: 2-Oxoglutarate + Enzyme N6-(lipoyl)lysine <=> [Dihydrolipoyllysine-residue succinyltransferase] S-succinyldihydrolipoyllysine + CO2 (R01700, EC 1.2.4.2). Catalysed by 2-oxoglutarate dehydrogenase E1 component: FAH66_01230.
Step 5: [Dihydrolipoyllysine-residue succinyltransferase] S-succinyldihydrolipoyllysine <=> Succinyl-CoA + Enzyme N6-(dihydrolipoyl)lysine. Succinyl-CoA + Enzyme N6-(dihydrolipoyl)lysine <=> CoA + [Dihydrolipoyllysine-residue succinyltransferase] S-succinyldihydrolipoyllysine (R02570, EC 2.3.1.61). Catalysed by 2-oxoglutarate dehydrogenase E2 component (dihydrolipoamide succinyltransferase): odhB (FAH66_01235).
Step 6: Enzyme N6-(dihydrolipoyl)lysine <=> Enzyme N6-(lipoyl)lysine. Enzyme N6-(dihydrolipoyl)lysine + NAD+ <=> Enzyme N6-(lipoyl)lysine + NADH + H+ (R07618, EC 1.8.1.4). Catalysed by dihydrolipoyl dehydrogenase: lpdA (FAH66_01245), lpdA (FAH66_04415), FAH66_05530.
Step 7: Succinyl-CoA <=> Succinate. ATP + Succinate + CoA <=> ADP + Orthophosphate + Succinyl-CoA (R00405, EC 6.2.1.5). Catalysed by succinyl-CoA synthetase alpha subunit: sucD (FAH66_01260); succinyl-CoA synthetase beta subunit: sucC (FAH66_01255).
Step 8: Succinate <=> Fumarate. Quinone + Succinate <=> Hydroquinone + Fumarate (R02164, EC 1.3.5.1). Catalysed by succinate dehydrogenase flavoprotein subunit: sdhA (FAH66_01210); succinate dehydrogenase iron-sulfur subunit: FAH66_01215; succinate dehydrogenase cytochrome b subunit: sdhC (FAH66_01200); succinate dehydrogenase membrane anchor subunit: sdhD (FAH66_01205).
Step 9: Fumarate <=> (S)-Malate. (S)-Malate <=> Fumarate + H2O (R01082, EC 4.2.1.2). Catalysed by fumarate hydratase, class I: FAH66_02835; fumarate hydratase, class II: fumC (FAH66_01605).
Step 10: (S)-Malate => Oxaloacetate. (S)-Malate + NAD+ <=> Oxaloacetate + NADH + H+ (R00342, EC 1.1.1.37). Catalysed by malate dehydrogenase: FAH66_03680. Alternatively: (S)-Malate + Quinone <=> Oxaloacetate + Hydroquinone (R00361, EC 1.1.5.4). Catalysed by malate dehydrogenase (quinone): FAH66_08470.

Pyruvate oxidation, pyruvate => acetyl-CoA (module M00307, complete in this genome):
Step 1: Pyruvate + Thiamin diphosphate => 2-(alpha-Hydroxyethyl)thiamine diphosphate. Pyruvate + Thiamin diphosphate <=> 2-(alpha-Hydroxyethyl)thiamine diphosphate + CO2 (R00014, EC 1.2.4.1). Catalysed by pyruvate dehydrogenase E1 component: aceE (FAH66_04405).
Step 2: 2-(alpha-Hydroxyethyl)thiamine diphosphate + Enzyme N6-(lipoyl)lysine <=> [Dihydrolipoyllysine-residue acetyltransferase] S-acetyldihydrolipoyllysine + Thiamin diphosphate (R03270, EC 1.2.4.1). Catalysed by pyruvate dehydrogenase E1 component: aceE.
Step 3: [Dihydrolipoyllysine-residue acetyltransferase] S-acetyldihydrolipoyllysine <=> Acetyl-CoA + Enzyme N6-(dihydrolipoyl)lysine. Acetyl-CoA + Enzyme N6-(dihydrolipoyl)lysine <=> CoA + [Dihydrolipoyllysine-residue acetyltransferase] S-acetyldihydrolipoyllysine (R02569, EC 2.3.1.12). Catalysed by pyruvate dehydrogenase E2 component (dihydrolipoyllysine-residue acetyltransferase): aceF (FAH66_04410).
Alternative to steps 1-3: Pyruvate => Acetyl-CoA. Pyruvate + CoA + NAD+ <=> Acetyl-CoA + CO2 + NADH + H+ (R00209, EC 1.2.1.104). Catalysed by pyruvate dehydrogenase E1 component: aceE; dihydrolipoyl dehydrogenase: lpdA, FAH66_05530; pyruvate dehydrogenase E2 component (dihydrolipoyllysine-residue acetyltransferase): aceF.
Step 4: Enzyme N6-(dihydrolipoyl)lysine <=> Enzyme N6-(lipoyl)lysine. Reaction R07618 (lpdA, FAH66_05530), as in step 6 of module M00009.

Modules complete in this genome:
Citrate cycle, first carbon oxidation, oxaloacetate => 2-oxoglutarate (M00010)
Citrate cycle, second carbon oxidation, 2-oxoglutarate => oxaloacetate (M00011)
Citrate cycle (TCA cycle, Krebs cycle) (M00009)
Pyruvate oxidation, pyruvate => acetyl-CoA (M00307)
Methylcitrate cycle (M00982)
